UMP biosynthesis via salvage pathway in Photorhabdus khanii NC19

Class: Pyrimidine metabolism. Proteins placed by automatic annotation (unreviewed entries).

Sub-pathway: UMP from uridine
Step 1 of 1: uridine/cytidine kinase (EC 2.7.1.48). Genes: udk (PTE_04640, W3V2Q2)
  uridine + ATP = UMP + ADP + H(+) [RHEA:16825]
  cytidine + ATP = CMP + ADP + H(+) [RHEA:24674]

Sub-pathway: uracil from uridine (phosphorylase route)
Step 1 of 1: uridine phosphorylase (EC 2.4.2.3); pyrimidine-nucleoside phosphorylase (EC 2.4.2.2). Genes: PTE_02465 (W3V867)
  uridine + phosphate = alpha-D-ribose 1-phosphate + uracil [RHEA:24388]

Sub-pathway: UMP from uracil
Step 1 of 1: uracil phosphoribosyltransferase (EC 2.4.2.9). Genes: upp (PTE_03714, W3V5P6)
  UMP + diphosphate = 5-phospho-alpha-D-ribose 1-diphosphate + uracil [RHEA:13017]
